Pathway: Phosphonate and phosphinate metabolism - Rhizobium laguerreae
KEGG pathway rlw00440
Organism: Rhizobium laguerreae (Prokaryotes > Bacteria > Alphaproteobacteria > Rhizobium)
The steps and any description are KEGG's general ones. This genome's genes are matched to them by orthology.
Class: Metabolism > Metabolism of other amino acids

Natural products containing carbon-phosphorous bonds, so-called C-P compounds, are derivatives of phosphonate and phosphinate with substitution of alkyl group for hydrogen of phosphorus-hydrogen bonds. C-P compounds have been found in many organisms, but only protists and bacteria, mostly Actinobacteria, have biosynthetic capacity. A common reaction in the biosynthetic pathway is C-P bond forming reaction from phosphoenolpyruvate (PEP) to phosphonopyruvate (PnPy) catalyzed by PEP phosphomutase. 2-Aminoethylphosphonate (AEP) is the most abundant C-P compound in the natural world. AEP derivatives include phosphonoprotein, phosphonoglycan, and phosphonolipid. Other known C-P compounds are bioactive substances used in medicine (antibiotics) and agriculture (herbicide) such as fosfomycin, FR-33289, rhizocticin, and bialaphos.

## Reactions
- Methylphosphonate => alpha-D-Ribose 1-methylphosphonate 5-triphosphate. ATP + Methylphosphonate <=> alpha-D-Ribose 1-methylphosphonate 5-triphosphate + Adenine (R10185, EC 2.7.8.37). Catalysed by alpha-D-ribose 1-methylphosphonate 5-triphosphate synthase subunit PhnL: phnL (RlegWSM1455_22510); alpha-D-ribose 1-methylphosphonate 5-triphosphate synthase subunit PhnI: RlegWSM1455_22525; alpha-D-ribose 1-methylphosphonate 5-triphosphate synthase subunit PhnH: phnH (RlegWSM1455_22530); alpha-D-ribose 1-methylphosphonate 5-triphosphate synthase subunit PhnG: phnG (RlegWSM1455_22535).
- alpha-D-Ribose 1-methylphosphonate 5-triphosphate => alpha-D-Ribose 1-methylphosphonate 5-phosphate. alpha-D-Ribose 1-methylphosphonate 5-triphosphate + H2O <=> alpha-D-Ribose 1-methylphosphonate 5-phosphate + Diphosphate (R10186, EC 3.6.1.63). Catalysed by alpha-D-ribose 1-methylphosphonate 5-triphosphate diphosphatase: RlegWSM1455_22475, RlegWSM1455_06235.
- alpha-D-Ribose 1-methylphosphonate 5-phosphate => Methane + alpha-D-Ribose 1,2-cyclic phosphate 5-phosphate. alpha-D-Ribose 1-methylphosphonate 5-phosphate + S-Adenosyl-L-methionine + Reduced acceptor <=> alpha-D-Ribose 1,2-cyclic phosphate 5-phosphate + Methane + L-Methionine + 5'-Deoxyadenosine + Acceptor (R10204, EC 4.7.1.1). Catalysed by alpha-D-ribose 1-methylphosphonate 5-phosphate C-P lyase: RlegWSM1455_22520.
- alpha-D-Ribose 1,2-cyclic phosphate 5-phosphate => D-Ribose 1,5-bisphosphate. alpha-D-Ribose 1,2-cyclic phosphate 5-phosphate + H2O <=> D-Ribose 1,5-bisphosphate (R10205, EC 3.1.4.55). Catalysed by phosphoribosyl 1,2-cyclic phosphate phosphodiesterase: RlegWSM1455_10070.

## Compounds on the reference map, across all species
Pyruvate; Acetate; Glycine; Formate; Phosphoenolpyruvate; Acetaldehyde; D-Ribose 5-phosphate; D-Ribose 1,5-bisphosphate; Methane; 3-Phosphonopyruvate; Phosphonoacetaldehyde; 2-Aminoethylphosphonate; L-Phosphinothricin; 2-Amino-3-phosphonopropanoate; CMP-2-aminoethylphosphonate; CMP-N-trimethyl-2-aminoethylphosphonate; Diacylglyceryl-2-aminoethylphosphonate; Diacylglyceryl-N-trimethyl-2-aminoethylphosphonate; Lipophosphonoglycan; (2-Amino-1-hydroxyethyl)phosphonate; N-Monomethyl-2-aminoethylphosphonate; N-Dimethyl-2-aminoethylphosphonate; Ceramide 2-aminoethylphosphonate; Phosphonoacetate; Ciliatocholate; 1-Carboxyvinyl carboxyphosphonate; 3-(Hydrohydroxyphosphoryl)pyruvate; 2-Hydroxyethylphosphonate; Hydroxymethylphosphonate; Phosphonoformate; Bialaphos; N-Trimethyl-2-aminoethylphosphonate; Rhizocticin B; 2-Oxo-4-phosphonobutanoate; FR 900098; Formylphosphonate; Rhizocticin A; Phosphonoformyl-CMP; 2-Phosphinomethylmalate; Deamino-alpha-keto-demethylphosphinothricin; N-Acetyldemethylphosphinothricin; N-Acetyldemethylphosphinothricin tripeptide; N-Acetylbialaphos; N-Acetylphosphinothricin; Rhizocticin C; Rhizocticin D; Demethylphosphinothricin; Methylphosphonate; alpha-D-Ribose 1-methylphosphonate 5-triphosphate; alpha-D-Ribose 1-methylphosphonate 5-phosphate; alpha-D-Ribose 1,2-cyclic phosphate 5-phosphate; D-Ribose 2,5-bisphosphate; 3-Phosphinomethylmalate; 2-Acetamidoethylphosphonate; N-Ethylacetamide; (R)-2-(Phosphonomethyl)malate; (1R)-(2-Amino-1-hydroxyethyl)phosphonate

## Related pathways
- Glycolysis / Gluconeogenesis; Pentose phosphate pathway; Glycine, serine and threonine metabolism
